A KEGG organism pathway
Organism: Gloeobacter kilaueensis (Prokaryotes > Bacteria > Cyanobacteriota > Gloeobacter)
The steps and any description are KEGG's general ones. This genome's genes are matched to them by orthology.

Reactions:
- L-Tyrosine <=> 3-(4-Hydroxyphenyl)pyruvate. L-Tyrosine + 2-Oxoglutarate <=> 3-(4-Hydroxyphenyl)pyruvate + L-Glutamate (R00734, EC 2.6.1.1, 2.6.1.9). Catalysed by aspartate aminotransferase: aspB (GKIL_2874); histidinol-phosphate aminotransferase: hisC (GKIL_2513).

Compounds on the reference map, across all species:
L-Tyrosine; L-Proline; Prephenate; 3-(4-Hydroxyphenyl)pyruvate; Coumermycin A1; Novobiocin; Clorobiocin; 3-Dimethylallyl-4-hydroxyphenylpyruvate; 3-Dimethylallyl-4-hydroxymandelic acid; 3-Dimethylallyl-4-hydroxybenzoate; 3-Dimethylallyl-4-hydroxybenzaldehyde; 3-Dimethylallyl-beta-hydroxy-L-tyrosyl-[pcp]; L-Tyrosyl-[pcp]; beta-Hydroxy-L-tyrosyl-[pcp]; beta-Keto-L-tyrosyl-[pcp]; 2-Hydroxy-beta-keto-L-tyrosyl-[pcp]; 3-Amino-4,7-dihydroxycoumarin; 3-Amino-4,7-dihydroxy-8-chlorocoumarin; L-Prolyl-[pcp]; Chlorobiocic acid; Novclobiocin 105; Novclobiocin 104; Novobiocic acid; Demethyldecarbamoylnovobiocin; Decarbamoylnovobiocin; 3-Methylpyrrole-2,4-dicarboxylic acid; Coumermic acid; Coumermycin D; dTDP-5-dimethyl-L-lyxose; Pyrrole-2-carbonyl-[pcp]; 8-Demethylnovobiocic acid; 5-[[(4,7-Dihydroxy-2-oxo-2H-1-benzopyran-3-yl)amino]carbonyl]-4-methyl-1H-pyrrole-3-carboxylate

The pathway described above: Novobiocin biosynthesis - Gloeobacter kilaueensis
KEGG pathway glj00401
Class: Metabolism > Biosynthesis of other secondary metabolites

Drugs:
- Coumermycin (USAN)

Related pathways:
- Arginine and proline metabolism; Phenylalanine, tyrosine and tryptophan biosynthesis; Polyketide sugar unit biosynthesis
